# Cyanoamino acid metabolism - Bacillaceae bacterium IKA-2
KEGG pathway bbam00460
Organism: Bacillaceae bacterium IKA-2 (Prokaryotes > Bacteria > Bacilli > unclassified Bacillaceae)
Genes are placed on KEGG's reference pathway by orthology. The organism may not use every step.
Only part of this genome's gene assignments is listed here.
Class: Metabolism > Metabolism of other amino acids

Reactions:
Dhurrin => (S)-4-Hydroxymandelonitrile. Dhurrin + H2O <=> (S)-4-Hydroxymandelonitrile + beta-D-Glucose (R10035, EC 3.2.1.21). Catalysed by beta-glucosidase: bglX (RJD24_14560); beta-glucosidase: RJD24_08960.
Glycine <=> L-Serine. 5,10-Methylenetetrahydrofolate + Glycine + H2O <=> Tetrahydrofolate + L-Serine (R00945, EC 2.1.2.1). Catalysed by glycine hydroxymethyltransferase: glyA (RJD24_02120).
Prunasin => Mandelonitrile. Prunasin + H2O <=> Mandelonitrile + D-Glucose (R02558, EC 3.2.1.21). Catalysed by beta-glucosidase: bglX; beta-glucosidase: RJD24_08960.
Amygdalin => Prunasin. Prunasin + D-Glucose <=> Amygdalin + H2O (R02985, EC 3.2.1.21). Catalysed by beta-glucosidase: bglX; beta-glucosidase: RJD24_08960.
Lotaustralin => (2R)-2-Hydroxy-2-methylbutanenitrile. Lotaustralin + H2O <=> (2R)-2-Hydroxy-2-methylbutanenitrile + beta-D-Glucose (R10039, EC 3.2.1.21). Catalysed by beta-glucosidase: bglX; beta-glucosidase: RJD24_08960.
Linamarin => Acetone cyanohydrin. Linamarin + H2O <=> Acetone cyanohydrin + beta-D-Glucose (R10040, EC 3.2.1.21). Catalysed by beta-glucosidase: bglX; beta-glucosidase: RJD24_08960.
